GMP biosynthesis in Kitasatospora kifunensis

Class: Purine metabolism. Proteins placed by automatic annotation (unreviewed entries).

Sub-pathway: GMP from XMP (L-Gln route)
Step 1 of 1: GMP synthase (glutamine-hydrolyzing) (EC 6.3.5.2). Genes: guaA (FHR34_004262, A0A7W7R4M3)
  XMP + L-glutamine + ATP + H2O = GMP + L-glutamate + AMP + diphosphate + 2 H(+) [RHEA:11680]
